L-serine biosynthesis in Roseovarius litorisediminis

Class: Amino-acid biosynthesis. Proteins placed by automatic annotation (unreviewed entries).

Sub-pathway: L-serine from 3-phospho-D-glycerate
Step 1 of 3: phosphoglycerate dehydrogenase (EC 1.1.1.95); 2-oxoglutarate reductase (EC 1.1.1.399). Genes: serA (PEL8287_00844, A0A1Y5RLT0)
  (2R)-3-phosphoglycerate + NAD(+) = 3-phosphooxypyruvate + NADH + H(+) [RHEA:12641]
  (R)-2-hydroxyglutarate + NAD(+) = 2-oxoglutarate + NADH + H(+) [RHEA:49612]
Step 2 of 3: phosphoserine transaminase (EC 2.6.1.52). Genes: serC (PEL8287_00845, A0A1Y5RLN0)
  O-phospho-L-serine + 2-oxoglutarate = 3-phosphooxypyruvate + L-glutamate [RHEA:14329]
Step 3 of 3: phosphoserine phosphatase (EC 3.1.3.3). Genes: serB (PEL8287_00847, A0A1Y5RMB9)
  O-phospho-L-serine + H2O = L-serine + phosphate [RHEA:21208]
  O-phospho-D-serine + H2O = D-serine + phosphate [RHEA:24873]
